Pathway: Aminobenzoate degradation - Terrilactibacillus sp. S3-3
KEGG pathway tei00627
Organism: Terrilactibacillus sp. S3-3 (Prokaryotes > Bacteria > Bacilli > Terrilactibacillus)
The steps and any description are KEGG's general ones. This genome's genes are matched to them by orthology.
Only part of this genome's gene assignments is listed here.
Class: Metabolism > Xenobiotics biodegradation and metabolism

Reactions:
- Benzoyl phosphate => Benzoate. Benzoyl phosphate + H2O <=> Benzoate + Orthophosphate (R01421, EC 3.6.1.7). Catalysed by acylphosphatase: QS257_08515.
- Benzamide => Benzoate. Benzamide + H2O <=> Benzoate + Ammonia (R05590, EC 3.5.1.4). Catalysed by amidase: QS257_09925.
